Pathway: Polyketide sugar unit biosynthesis - Luteibacter aegosomatis
KEGG pathway laeg00523
Organism: Luteibacter aegosomatis (Prokaryotes > Bacteria > other Gammaproteobacteria > Luteibacter)
Projected from a reference pathway through KEGG orthologs, so not all of it need apply to this organism.
Only part of this genome's gene assignments is listed here.
Class: Metabolism > Metabolism of terpenoids and polyketides

dTDP-L-Rha biosynthesis, Glc-1P => dTDP-L-Rha (module M00793, complete in this genome):
(1) D-Glucose 1-phosphate => dTDP-glucose. dTTP + D-Glucose 1-phosphate <=> Diphosphate + dTDP-glucose (R02328, EC 2.7.7.24). Catalysed by glucose-1-phosphate thymidylyltransferase: rfbA (L2Y94_03980).
(2) dTDP-glucose => dTDP-4-oxo-6-deoxy-D-glucose. dTDP-glucose <=> dTDP-4-oxo-6-deoxy-D-glucose + H2O (R06513, EC 4.2.1.46). Catalysed by dTDP-glucose 4,6-dehydratase: rfbB (L2Y94_03985).
(3) dTDP-4-oxo-6-deoxy-D-glucose <=> dTDP-4-dehydro-beta-L-rhamnose (R06514, EC 5.1.3.13). Catalysed by dTDP-4-dehydrorhamnose 3,5-epimerase: rfbC (L2Y94_03975).
(4) dTDP-4-dehydro-beta-L-rhamnose => dTDP-L-rhamnose. dTDP-L-rhamnose + NADP+ <=> dTDP-4-dehydro-beta-L-rhamnose + NADPH + H+ (R02777, EC 1.1.1.133). Catalysed by dTDP-4-dehydrorhamnose reductase: rfbD (L2Y94_03970).

Modules complete in this genome:
- dTDP-L-Rha biosynthesis, Glc-1P => dTDP-L-Rha (M00793)
